One subsystem of EMBL GEMs Desulfotomaculum thermosubterraneum DSM 16057, a genome-scale metabolic model of Desulfotomaculum thermosubterraneum DSM 16057: 22 reactions and 34 genes.
The model file names no subsystems; reactions are grouped by the subsystem or pathway that their identifiers have in BiGG, VMH, KEGG or MetaCyc, so a group may be only a fragment of its pathway.

- D-Erythrose 4-phosphate + H2O + Phosphoenolpyruvate → 2-Dehydro-3-deoxy-D-arabino-heptonate 7-phosphate + Phosphate in the cytosol. 3-deoxy-D-arabino-heptulosonate 7-phosphate synthetase (EC 2.5.1.54), encoded by WP_072867068.1 or WP_072869329.1.
- 2-Dehydro-3-deoxy-D-arabino-heptonate 7-phosphate → 3-Dehydroquinate + Phosphate in the cytosol. 3-dehydroquinate synthase (EC 4.2.3.4), encoded by WP_072868847.1 or WP_072868950.1.
- 3-Dehydroquinate → 3-Dehydroshikimate + H2O in the cytosol. 3-dehydroquinate dehydratase, irreversible (EC 4.2.1.10), encoded by WP_072868962.1.
- 3-Dehydroshikimate + H+ + NADPH ⇌ NADP+ + Shikimate in the cytosol. Shikimate dehydrogenase (EC 1.1.1.282), encoded by WP_072868843.1.
- ATP + Shikimate → ADP + H+ + Shikimate 5-phosphate in the cytosol. Shikimate kinase (EC 2.7.1.71), encoded by WP_072868847.1.
- Phosphoenolpyruvate + Shikimate 5-phosphate ⇌ 5-O-(1-Carboxyvinyl)-3-phosphoshikimate + Phosphate in the cytosol. 3-phosphoshikimate 1-carboxyvinyltransferase (EC 2.5.1.19), encoded by WP_072869333.1.
- 5-O-(1-Carboxyvinyl)-3-phosphoshikimate → Chorismate + Phosphate in the cytosol. Chorismate synthase (EC 4.2.3.5), encoded by WP_072868845.1.
- Chorismate + L-Glutamine → Anthranilate + L-Glutamate + H+ + Pyruvate in the cytosol. Anthranilate synthase (EC 4.1.3.27), encoded by WP_072869316.1 or WP_072870281.1 or (WP_072868119.1 and WP_072869316.1) or (WP_072869316.1 and WP_072869318.1).
- Anthranilate + 5-Phospho-alpha-D-ribose 1-diphosphate → Diphosphate + N-(5-Phospho-D-ribosyl)anthranilate in the cytosol. Anthranilate phosphoribosyltransferase (EC 2.4.2.18), encoded by WP_072869319.1.
- N-(5-Phospho-D-ribosyl)anthranilate → 1-(2-Carboxyphenylamino)-1-deoxy-D-ribulose 5-phosphate in the cytosol. Phosphoribosylanthranilate isomerase (irreversible) (EC 5.3.1.24), encoded by WP_072869323.1.
- 1-(2-Carboxyphenylamino)-1-deoxy-D-ribulose 5-phosphate + H+ → C'-(3-Indolyl)-glycerol 3-phosphate + CO2 + H2O in the cytosol. Indole-3-glycerol-phosphate synthase (EC 4.1.1.48), encoded by WP_072869321.1.
- C'-(3-Indolyl)-glycerol 3-phosphate + L-Serine → Glyceraldehyde 3-phosphate + H2O + L-Tryptophan in the cytosol. Tryptophan synthase (indoleglycerol phosphate) (EC 4.2.1.20), encoded by (WP_072869295.1 and WP_072869326.1) or (WP_072869325.1 and WP_072869326.1).
- C'-(3-Indolyl)-glycerol 3-phosphate → Glyceraldehyde 3-phosphate + Indole in the cytosol. Tryptophan synthase (indoleglycerol phosphate) (EC 4.2.1.20), encoded by WP_072869326.1.
- Indole + L-Serine → H2O + L-Tryptophan in the cytosol. Tryptophan synthase (indole) (EC 4.2.1.20), encoded by WP_072869295.1 or WP_072869325.1.
- 2-Oxoglutarate + L-Phenylalanine ⇌ L-Glutamate + Phenylpyruvate in the cytosol. Phenylalanine transaminase (EC 2.6.1.9), encoded by WP_072867171.1 or WP_072867172.1 or WP_072869944.1 or WP_072869947.1 or WP_072870571.1 or WP_072871006.1 or WP_072871572.1.
- 2-Oxoglutarate + L-Tyrosine ⇌ 3-(4-Hydroxyphenyl)pyruvate + L-Glutamate in the cytosol. Tyrosine transaminase (EC 2.6.1.1, 2.6.1.5, 2.6.1.57), encoded by WP_072867171.1 or WP_072867172.1 or WP_072869944.1 or WP_072869947.1 or WP_072870571.1 or WP_072871006.1 or WP_072871572.1.
- 3-(4-Hydroxyphenyl)pyruvate + CoA + Ferredoxin (oxidized form 4:2) ⇌ CO2 + H+ + 4 Hydroxyphenylacetyl CoA C29H42N7O18P3S + Ferredoxin (reduced form 4:2) in the cytosol. Indolepyruvate ferredoxin oxidoreductase (hydroxyphenylpyvurate), encoded by (WP_072870577.1 and WP_072870579.1) or (WP_072869654.1 and WP_072869656.1 and WP_072869657.1 and WP_072869659.1).
- CoA + Phenylpyruvate + Ferredoxin (oxidized form 4:2) ⇌ CO2 + H+ + Phenylacetyl-CoA + Ferredoxin (reduced form 4:2) in the cytosol. Indolepyruvate ferredoxin oxidoreductase (phenylpyvurate), encoded by (WP_072870577.1 and WP_072870579.1) or (WP_072869654.1 and WP_072869656.1 and WP_072869657.1 and WP_072869659.1).
- CoA + Indolepyruvate + Ferredoxin (oxidized form 4:2) ⇌ CO2 + H+ + Ferredoxin (reduced form 4:2) + S-2-(indol-3-yl)acetyl-CoA in the cytosol. Indolepyruvate ferredoxin oxidoreductase, encoded by (WP_072870577.1 and WP_072870579.1) or (WP_072869654.1 and WP_072869656.1 and WP_072869657.1 and WP_072869659.1).
- Chorismate → Prephenate in the cytosol. Chorismate mutase (EC 5.4.99.5), encoded by WP_013822935.1 or WP_072867069.1 or WP_072869329.1.
- NAD+ + Prephenate → 3-(4-Hydroxyphenyl)pyruvate + CO2 + NADH in the cytosol. Prephenate dehydrogenase (EC 1.3.1.12), encoded by WP_072869331.1 or WP_072869333.1.
- H+ + Prephenate → CO2 + H2O + Phenylpyruvate in the cytosol. Prephenate dehydratase (EC 4.2.1.91), encoded by WP_072867069.1.

Genes: WP_072869319.1, WP_072869316.1, WP_072870281.1, WP_072868119.1, WP_072869318.1, WP_013822935.1, WP_072867069.1, WP_072869329.1, WP_072868845.1, WP_072867068.1, WP_072868847.1, WP_072868950.1, WP_072868962.1, WP_072869321.1, WP_072870577.1, WP_072870579.1, WP_072869654.1, WP_072869656.1, WP_072869657.1, WP_072869659.1, WP_072867171.1, WP_072867172.1, WP_072869944.1, WP_072869947.1, WP_072870571.1, WP_072871006.1, WP_072871572.1, WP_072869331.1, WP_072869333.1, WP_072869323.1, WP_072868843.1, WP_072869295.1, WP_072869326.1, WP_072869325.1

Subsystem: Tyrosine, Tryptophan, and Phenylalanine Metabolism